Organism: Seinonella peptonophila. Proteins placed by automatic annotation (unreviewed entries).

Sub-pathway: L-tryptophan from chorismate
Step 2 of 5: anthranilate phosphoribosyltransferase (EC 2.4.2.18). Genes: trpD (SAMN05444392_101441, A0A1M4TF61), trpD (SAMN05444392_10643, A0A1M4Y4W4)
  N-(5-phospho-beta-D-ribosyl)anthranilate + diphosphate = 5-phospho-alpha-D-ribose 1-diphosphate + anthranilate [RHEA:11768]
Step 3 of 5: phosphoribosylanthranilate isomerase (EC 5.3.1.24). Genes: trpF (SAMN05444392_101439, A0A1M4TER1)
  N-(5-phospho-beta-D-ribosyl)anthranilate = 1-(2-carboxyphenylamino)-1-deoxy-D-ribulose 5-phosphate [RHEA:21540]
Step 4 of 5: indole-3-glycerol-phosphate synthase (EC 4.1.1.48). Genes: trpC (SAMN05444392_101440, A0A1M4TF10)
  1-(2-carboxyphenylamino)-1-deoxy-D-ribulose 5-phosphate + H(+) = (1S,2R)-1-C-(indol-3-yl)glycerol 3-phosphate + CO2 + H2O [RHEA:23476]
Step 5 of 5: tryptophan synthase (EC 4.2.1.20). Genes: trpA (SAMN05444392_101437, A0A1M4TEW9), trpB (SAMN05444392_101438, A0A1M4TEY2)
  (1S,2R)-1-C-(indol-3-yl)glycerol 3-phosphate + L-serine = D-glyceraldehyde 3-phosphate + L-tryptophan + H2O [RHEA:10532]

Pathway: L-tryptophan biosynthesis (amino-acid biosynthesis) in Seinonella peptonophila.
